Organism: Lupinus albus
Source: MapMan bin assignment (PLAZA 5.0)

Genes assigned to this bin (1):
- Lalb_Chr08g0246801

MapMan bin: Photosynthesis > photophosphorylation > photosystem II > assembly > HCF244-OHP assembly factor complex > scaffold component HCF244
Identifier: 1.1.1.3.7.1
Parent bin: Photosynthesis > photophosphorylation > photosystem II > assembly > HCF244-OHP assembly factor complex
